Lipopolysaccharide biosynthesis in Cedecea neteri

Class: Bacterial outer membrane biogenesis. Proteins placed by automatic annotation (unreviewed entries).

Member: 3-deoxy-manno-octulosonate-8-phosphatase (EC 3.1.3.45). Genes: JT31_14750 (A0A089Q5Y9)
  3-deoxy-alpha-D-manno-2-octulosonate-8-phosphate + H2O = 3-deoxy-alpha-D-manno-oct-2-ulosonate + phosphate [RHEA:11500]
Member: 3-deoxy-8-phosphooctulonate synthase (EC 2.5.1.55). Genes: kdsA (JT31_22745, A0A089Q4R8)
  D-arabinose 5-phosphate + phosphoenolpyruvate + H2O = 3-deoxy-alpha-D-manno-2-octulosonate-8-phosphate + phosphate [RHEA:14053]
Member: UDP-glucuronic acid oxidase (UDP-4-keto-hexauronic acid decarboxylating) (EC 1.1.1.305); UDP-4-amino-4-deoxy-L-arabinose formyltransferase (EC 2.1.2.13). Genes: arnA (JT31_02770, A0A089PX97)
  UDP-alpha-D-glucuronate + NAD(+) = UDP-beta-L-threo-pentopyranos-4-ulose + CO2 + NADH [RHEA:24702]
  UDP-4-amino-4-deoxy-beta-L-arabinose + (6R)-10-formyltetrahydrofolate = UDP-4-deoxy-4-formamido-beta-L-arabinose + (6S)-5,6,7,8-tetrahydrofolate + H(+) [RHEA:24706]
Member: UDP-4-amino-4-deoxy-L-arabinose aminotransferase (EC 2.6.1.87). Genes: arnB (JT31_02780, A0A089PU87)
  UDP-4-amino-4-deoxy-beta-L-arabinose + 2-oxoglutarate = UDP-beta-L-threo-pentopyranos-4-ulose + L-glutamate [RHEA:24710]
Member: undecaprenyl-phosphate 4-deoxy-4-formamido-L-arabinose transferase (EC 2.4.2.53). Genes: arnC (JT31_02775, A0A089PTA0)
  UDP-4-deoxy-4-formamido-beta-L-arabinose + di-trans,octa-cis-undecaprenyl phosphate = 4-deoxy-4-formamido-alpha-L-arabinopyranosyl di-trans,octa-cis-undecaprenyl phosphate + UDP [RHEA:27722]
Member: 4-deoxy-4-formamido-L-arabinose-phosphoundecaprenol deformylase (EC 3.5.1.n3). Genes: arnD (JT31_02765, A0A089RAG4)
  4-deoxy-4-formamido-alpha-L-arabinopyranosyl di-trans,octa-cis-undecaprenyl phosphate + H2O = 4-amino-4-deoxy-alpha-L-arabinopyranosyl di-trans,octa-cis-undecaprenyl phosphate + formate [RHEA:27734]
Member: Kdo2-lipid IVA acyltransferase (EC 2.3.1.241). Genes: lpxL (JT31_04510, A0A089PU94)
  an alpha-Kdo-(2->4)-alpha-Kdo-(2->6)-lipid IVA + a fatty acyl-[ACP] = an alpha-Kdo-(2->4)-alpha-Kdo-(2->6)-(acyl)-lipid IVA + holo-[ACP] [RHEA:69396]
Member: acyl-Kdo2-lipid IVA acyltransferase (EC 2.3.1.243). Genes: lpxM (JT31_21570, A0A089RKY7)
  an alpha-Kdo-(2->4)-alpha-Kdo-(2->6)-(acyl)-lipid IVA + a fatty acyl-[ACP] = an alpha-Kdo-(2->4)-alpha-Kdo-(2->6)-lipid A + holo-[ACP] [RHEA:69400]
Member: Kdo2-lipid IVA palmitoleoyltransferase (EC 2.3.1.242). Genes: lpxP (JT31_07790, A0A089RD97)
  an alpha-Kdo-(2->4)-alpha-Kdo-(2->6)-lipid IVA + a fatty acyl-[ACP] = an acyl-alpha-Kdo-(2->4)-alpha-Kdo-(2->6)-lipid IVA + holo-[ACP] [RHEA:74287]
Member: Kdo2-lipid A phosphotransferase (EC 2.7.4.29). Genes: lpxT (JT31_19790, A0A089RK00)
  an alpha-Kdo-(2->4)-alpha-Kdo-(2->6)-lipid A + di-trans,octa-cis-undecaprenyl diphosphate = an alpha-D-Kdo-(2->4)-alpha-D-Kdo-(2->6)-lipid A 1-diphosphate + di-trans,octa-cis-undecaprenyl phosphate [RHEA:74291]
Other members. Genes: arnF (JT31_02750, A0A089PT95), arnE (JT31_02755, A0A089PU82)
